# PGSC0003DMG400031072 targets

Organism: Solanum tuberosum
Source: PlantRegMap
Method: promoter motif matches that lie in conserved elements or pass the FunTFBS conservation filter

Targets with a functional binding site (FunTFBS) (13):
PGSC0003DMG400020086, PGSC0003DMG400028809, PGSC0003DMG400004401, PGSC0003DMG400029556, PGSC0003DMG400018754, PGSC0003DMG400020153, PGSC0003DMG402022285, PGSC0003DMG402023580, PGSC0003DMG400022286, PGSC0003DMG400019443, PGSC0003DMG400002959, PGSC0003DMG400013466, PGSC0003DMG400029555

Targets with a motif in a conserved element (92):
PGSC0003DMG400019638, PGSC0003DMG400000634, PGSC0003DMG400027546, PGSC0003DMG400005832, PGSC0003DMG400025528, PGSC0003DMG400022089, PGSC0003DMG400023927, PGSC0003DMG400011320, PGSC0003DMG400014488, PGSC0003DMG403007553, PGSC0003DMG400027905, PGSC0003DMG401022150, PGSC0003DMG400008990, PGSC0003DMG402015541, PGSC0003DMG400004792, PGSC0003DMG400000043, PGSC0003DMG400025393, PGSC0003DMG400026318, PGSC0003DMG400019567, PGSC0003DMG400022141, PGSC0003DMG400002775, PGSC0003DMG400035001, PGSC0003DMG400009440, PGSC0003DMG400010679, PGSC0003DMG400025162,
PGSC0003DMG402020664, PGSC0003DMG400009508, PGSC0003DMG400029616, PGSC0003DMG400036126, PGSC0003DMG400030638, PGSC0003DMG401018816, PGSC0003DMG400028148, PGSC0003DMG400001289, PGSC0003DMG400018122, PGSC0003DMG400045083, PGSC0003DMG400022183, PGSC0003DMG400014292, PGSC0003DMG400006960, PGSC0003DMG400019677, PGSC0003DMG400030403, PGSC0003DMG400005122, PGSC0003DMG400023597, PGSC0003DMG400012318, PGSC0003DMG400006400, PGSC0003DMG400030960, PGSC0003DMG402011958, PGSC0003DMG400026174, PGSC0003DMG400004833, PGSC0003DMG400019002, PGSC0003DMG400013467,
PGSC0003DMG400025006, PGSC0003DMG400029731, PGSC0003DMG400023518, PGSC0003DMG400003932, PGSC0003DMG400019523, PGSC0003DMG400014149, PGSC0003DMG401023373, PGSC0003DMG400021556, PGSC0003DMG400010212, PGSC0003DMG403003154, PGSC0003DMG400022428, PGSC0003DMG400006402, PGSC0003DMG400006868, PGSC0003DMG400014492, PGSC0003DMG400030471, PGSC0003DMG400038771, PGSC0003DMG400005651, PGSC0003DMG401018530, PGSC0003DMG400045186, PGSC0003DMG400043876, PGSC0003DMG400003813, PGSC0003DMG400013860, PGSC0003DMG400009932, PGSC0003DMG400034550, PGSC0003DMG400015542,
PGSC0003DMG400021721, PGSC0003DMG400046061, PGSC0003DMG400012843, PGSC0003DMG400003549, PGSC0003DMG400025266, PGSC0003DMG402015022, PGSC0003DMG400031753, PGSC0003DMG400006921, PGSC0003DMG400010297, PGSC0003DMG400010444, PGSC0003DMG400026069, PGSC0003DMG400017433, PGSC0003DMG400002394, PGSC0003DMG400000830, PGSC0003DMG400014804, PGSC0003DMG400006084, PGSC0003DMG400012607
